Target: A6KC96
Organism: Rattus norvegicus (translated from human by orthology)
Identifier: A6KC96

Regulation collected from pathway and interaction resources:
1. Foxp3 regulates transcription of A6KC96 [HTRIdb; PMID 20554955]
2. Binding partners, no direction known: Cd2bp2 [HINT, IntAct, SPIKE; PMID 17353931, 33961781, 35271311, 17145710]; Snrnp40 [HINT, IntAct, SPIKE; PMID 33961781, 35271311, 9774689, 17145710]; Top1 [HINT, SPIKE; PMID 15848144, 35271311, 17145710]; Wbp4 [DOMINO, SPIKE; PMID 16055720]